Organism: Mesocricetibacter intestinalis. Proteins placed by automatic annotation (unreviewed entries).

Sub-pathway: protoheme from protoporphyrin-IX
Step 1 of 1: protoporphyrin ferrochelatase (EC 4.98.1.1); coproporphyrin ferrochelatase (EC 4.99.1.9). Genes: hemH (EDC45_1568, A0A4R6VGT0)
  heme b + 2 H(+) = protoporphyrin IX + Fe(2+) [RHEA:22584]
  Fe-coproporphyrin III + 2 H(+) = coproporphyrin III + Fe(2+) [RHEA:49572]

Not placed at a step:
Other members. Genes: EDC45_1253 (A0A4R6V7M7)

Pathway: protoheme biosynthesis (porphyrin-containing compound metabolism) in Mesocricetibacter intestinalis.
